AGORA2 Streptococcus sp 2 1 36FAA: Butanoate metabolism
Organism: Streptococcus sp 2 1 36FAA
5 reactions and 8 genes.

1. acetolactate decarboxylase (ACLDC), EC 4.1.1.5
   (S)-2-Acetolactate + proton => (R)-Acetoin + Carbon dioxide  (cytosol)
   Genes: 469609.3.peg.943

2. acetoin dehydrogenase complex (ACTNDH), EC 2.3.1.190
   (R)-Acetoin + Coenzyme A + Nicotinamide adenine dinucleotide <=> Acetaldehyde + Acetyl-CoA + proton + Nicotinamide adenine dinucleotide - reduced  (cytosol)
   Genes: 469609.3.peg.680 and 469609.3.peg.681 and 469609.3.peg.682 and 469609.3.peg.683

3. R R butanediol dehydrogenase (BTDD_RR), EC 1.1.1.4
   R R 2 3 Butanediol + Nicotinamide adenine dinucleotide <=> (R)-Acetoin + proton + Nicotinamide adenine dinucleotide - reduced  (cytosol)
   Genes: 469609.3.peg.447 or 469609.3.peg.717

4. acyl-CoA dehydrogenase (butanoyl-CoA) (ACOAD1), EC 1.3.8.1
   crotonoyl-CoA(4-) + proton + Nicotinamide adenine dinucleotide - reduced <=> Butanoyl-CoA + Nicotinamide adenine dinucleotide  (cytosol)
   Genes: 469609.3.peg.1633

5. (S,S)-Butane-2,3-diol:NAD+ oxidoreductase (SBTDOX), EC 1.1.1.76
   (S,S)-2,3-Butanediol + Nicotinamide adenine dinucleotide <=> (S)-Acetoin + proton + Nicotinamide adenine dinucleotide - reduced  (cytosol)
   Genes: 469609.3.peg.447

Genes: 469609.3.peg.943, 469609.3.peg.1633, 469609.3.peg.680, 469609.3.peg.681, 469609.3.peg.682, 469609.3.peg.683, 469609.3.peg.447, 469609.3.peg.717